Organism: Domibacillus iocasae. Proteins placed by automatic annotation (unreviewed entries).

Sub-pathway: 4-methyl-5-(2-phosphoethyl)-thiazole from 5-(2-hydroxyethyl)-4-methylthiazole
Step 1 of 1: hydroxyethylthiazole kinase (EC 2.7.1.50). Genes: thiM (BA724_11910, A0A1E7DL21)
  5-(2-hydroxyethyl)-4-methylthiazole + ATP = 4-methyl-5-(2-phosphooxyethyl)-thiazole + ADP + H(+) [RHEA:24212]

Sub-pathway: thiamine phosphate from 4-amino-2-methyl-5-diphosphomethylpyrimidine and 4-methyl-5-(2-phosphoethyl)-thiazole
Step 1 of 1: thiamine phosphate synthase (EC 2.5.1.3). Genes: thiE (BA724_11900, A0A1E7DLB1)
  2-[(2R,5Z)-2-carboxy-4-methylthiazol-5(2H)-ylidene]ethyl phosphate + 4-amino-2-methyl-5-(diphosphooxymethyl)pyrimidine + 2 H(+) = thiamine phosphate + CO2 + diphosphate [RHEA:47844]
  2-(2-carboxy-4-methylthiazol-5-yl)ethyl phosphate + 4-amino-2-methyl-5-(diphosphooxymethyl)pyrimidine + 2 H(+) = thiamine phosphate + CO2 + diphosphate [RHEA:47848]
  4-methyl-5-(2-phosphooxyethyl)-thiazole + 4-amino-2-methyl-5-(diphosphooxymethyl)pyrimidine + H(+) = thiamine phosphate + diphosphate [RHEA:22328]

Not placed at a step:
Member: glycine oxidase (EC 1.4.3.19). Genes: BA724_15480 (A0A1E7DT42)
  glycine + O2 + H2O = glyoxylate + H2O2 + NH4(+) [RHEA:11532]
Member: tRNA uracil 4-sulfurtransferase (EC 2.8.1.4). Genes: thiI (BA724_07525, A0A1E7DM26)
  [ThiI sulfur-carrier protein]-S-sulfanyl-L-cysteine + a uridine in tRNA + 2 reduced [2Fe-2S]-[ferredoxin] + ATP + H(+) = [ThiI sulfur-carrier protein]-L-cysteine + a 4-thiouridine in tRNA + 2 oxidized [2Fe-2S]-[ferredoxin] + AMP + diphosphate [RHEA:24176]
  [ThiS sulfur-carrier protein]-C-terminal Gly-Gly-AMP + S-sulfanyl-L-cysteinyl-[cysteine desulfurase] + AH2 = [ThiS sulfur-carrier protein]-C-terminal-Gly-aminoethanethioate + L-cysteinyl-[cysteine desulfurase] + A + AMP + 2 H(+) [RHEA:43340]
Member: phosphomethylpyrimidine synthase (EC 4.1.99.17). Genes: thiC (BA724_13055, A0A1E7DLX1)
  5-amino-1-(5-phospho-beta-D-ribosyl)imidazole + S-adenosyl-L-methionine = 4-amino-2-methyl-5-(phosphooxymethyl)pyrimidine + CO + 5'-deoxyadenosine + formate + L-methionine + 3 H(+) [RHEA:24840]
Member: thiazole synthase (EC 2.8.1.10). Genes: thiG (BA724_15490, A0A1E7DU83)
  [ThiS sulfur-carrier protein]-C-terminal-Gly-aminoethanethioate + 2-iminoacetate + 1-deoxy-D-xylulose 5-phosphate = [ThiS sulfur-carrier protein]-C-terminal Gly-Gly + 2-[(2R,5Z)-2-carboxy-4-methylthiazol-5(2H)-ylidene]ethyl phosphate + 2 H2O + H(+) [RHEA:26297]
Member: aminopyrimidine aminohydrolase (EC 3.5.99.2). Genes: BA724_04060 (A0A1E7DQ19)
  4-amino-5-aminomethyl-2-methylpyrimidine + H2O = 4-amino-5-hydroxymethyl-2-methylpyrimidine + NH4(+) [RHEA:31799]
  thiamine + H2O = 5-(2-hydroxyethyl)-4-methylthiazole + 4-amino-5-hydroxymethyl-2-methylpyrimidine + H(+) [RHEA:17509]

Pathway: thiamine diphosphate biosynthesis (cofactor biosynthesis) in Domibacillus iocasae.
